L-methionine biosynthesis via de novo pathway in Theobroma cacao

Class: Amino-acid biosynthesis. Proteins placed by automatic annotation (unreviewed entries).

Sub-pathway: L-homoserine from L-aspartate
Step 1 of 3: aspartate kinase (EC 2.7.2.4). Genes: TCM_008375 (A0A061E3P8), TCM_017337 (A0A061EE62)
  L-aspartate + ATP = 4-phospho-L-aspartate + ADP [RHEA:23776]
Step 1 of 3: aspartate kinase (EC 2.7.2.4); homoserine dehydrogenase (EC 1.1.1.3). Genes: TCM_036300 (A0A061FJQ2)
  L-aspartate + ATP = 4-phospho-L-aspartate + ADP [RHEA:23776]
  L-homoserine + NADP(+) = L-aspartate 4-semialdehyde + NADPH + H(+) [RHEA:15761]
Step 2 of 3: aspartate-semialdehyde dehydrogenase (EC 1.2.1.11). Genes: TCM_011294 (A0A061E9R8)
  L-aspartate 4-semialdehyde + phosphate + NADP(+) = 4-phospho-L-aspartate + NADPH + H(+) [RHEA:24284]
Step 3 of 3: homoserine dehydrogenase (EC 1.1.1.3). Genes: TCM_042008 (A0A061GYH0)
  L-homoserine + NADP(+) = L-aspartate 4-semialdehyde + NADPH + H(+) [RHEA:15761]

Sub-pathway: L-methionine from L-homocysteine (MetE route)
Step 1 of 1: 5-methyltetrahydropteroyltriglutamate--homocysteine S-methyltransferase (EC 2.1.1.14). Genes: TCM_025862 (A0A061EZI5), TCM_041152 (A0A061GTP4)
  5-methyltetrahydropteroyltri-L-glutamate + L-homocysteine = tetrahydropteroyltri-L-glutamate + L-methionine [RHEA:21196]
